LPS lipid A biosynthesis in Nocardioides antri

Class: Bacterial outer membrane biogenesis. Proteins placed by automatic annotation (unreviewed entries).

Member: UDP-N-acetylglucosamine diphosphorylase (EC 2.7.7.23); glucosamine-1-phosphate N-acetyltransferase (EC 2.3.1.157). Genes: glmU (F0U47_07925, A0A5B1M426)
  N-acetyl-alpha-D-glucosamine 1-phosphate + UTP + H(+) = UDP-N-acetyl-alpha-D-glucosamine + diphosphate [RHEA:13509]
  alpha-D-glucosamine 1-phosphate + acetyl-CoA = N-acetyl-alpha-D-glucosamine 1-phosphate + CoA + H(+) [RHEA:13725]
